EMBL GEMs Desulfuribacillus alkaliarsenatis AHT28: Methionine Metabolism
Organism: Desulfuribacillus alkaliarsenatis AHT28
18 reactions and 11 genes.
The model file names no subsystems; reactions are grouped by the subsystem or pathway that their identifiers have in BiGG, VMH, KEGG or MetaCyc, so a group may be only a fragment of its pathway.

- Acetyl-CoA + L-Homoserine <-> Coenzyme A + O Acetyl L homoserine in the cytosol. Homoserine O trans acetylase (EC 2.3.1.31), encoded by WP_069642933.1 or WP_069643757.1.
- Hydrogen sulfide + O Acetyl L homoserine -> Acetate + H+ + L-Homocysteine in the cytosol. O acetylhomoserine  thiol  lyase (EC 2.5.1.49), encoded by WP_069643757.1 or WP_069644069.1.
- S-Adenosyl-L-homocysteine + H2O <-> Adenosine + L-Homocysteine in the cytosol. Adenosylhomocysteinase (EC 3.3.1.1), encoded by WP_069644003.1.
- 5-Methyltetrahydrofolate + L-Homocysteine -> H+ + L-Methionine + 5,6,7,8-Tetrahydrofolate in the cytosol. Methionine synthase (EC 2.1.1.13), encoded by WP_069641755.1 or WP_069642251.1.
- ATP + H2O + L-Methionine -> S-Adenosyl-L-methionine + Phosphate + Diphosphate in the cytosol. Methionine adenosyltransferase (EC 2.5.1.6), encoded by WP_069642656.1.
- S-Adenosyl-L-methionine + Cytosine <-> S-Adenosyl-L-homocysteine + H+ + 5-Methylcytosine in the cytosol. Cytosine 5 methyltransferase (EC 2.1.1.37), no gene assigned.
- H2O + L-Methionine -> 2-Oxobutanoate + Ammonium + Methanethiol in the cytosol. Methionine g lyase (EC 4.4.1.11), encoded by WP_069644064.1.
- Hydrogen peroxide + L-Methionine -> H2O + L-Methionine Sulfoxide in the cytosol. Methionine oxidation (spontaneous), spontaneous (no gene).
- L-Methionine Sulfoxide + Reduced thioredoxin -> H2O + L-Methionine + Oxidized thioredoxin in the cytosol. L-methionine-S-oxide reductase (EC 1.8.4.14), encoded by WP_069642774.1 or WP_069642919.1.
- Hydrogen peroxide + L-Methionine -> H2O + L-methionine-R-sulfoxide in the cytosol. Methionine oxidation 2 (spontaneous), spontaneous (no gene).
- L-methionine-R-sulfoxide + Reduced thioredoxin -> H2O + L-Methionine + Oxidized thioredoxin in the cytosol. L-methionine-R-sulfoxide reductase (EC 1.8.4.14), encoded by WP_069642774.1.
- L-Cysteine + O Acetyl L homoserine -> Acetate + L-Cystathionine + H+ in the cytosol. Metb1 (EC 2.5.1.48), encoded by WP_069644069.1.
- L-Cystathionine + H2O -> 2-Oxobutanoate + L-Cysteine + Ammonium in the cytosol. Cystathionine g lyase (EC 4.4.1.1), encoded by WP_069644069.1.
- L-Cysteine + O-Succinyl-L-homoserine -> L-Cystathionine + H+ + Succinate in the cytosol. O-succinylhomoserine lyase (L-cysteine) (EC 2.5.1.48), encoded by WP_069643757.1 or WP_069644069.1.
- L-Cystathionine + H2O -> L-Homocysteine + Ammonium + Pyruvate in the cytosol. Cystathionine b-lyase (EC 4.4.1.8), encoded by WP_069644069.1 or WP_084019375.1.
- L-Homoserine + Succinyl-CoA -> Coenzyme A + O-Succinyl-L-homoserine in the cytosol. Homoserine O-succinyltransferase (EC 2.3.1.46), encoded by WP_069642933.1.
- Hydrogen sulfide + O-Succinyl-L-homoserine -> H+ + L-Homocysteine + Succinate in the cytosol. O-succinylhomoserine lyase (H2S) (EC 2.5.1.48), encoded by WP_069643757.1 or WP_069644069.1.
- H2O + O-Succinyl-L-homoserine -> 2-Oxobutanoate + H+ + Ammonium + Succinate in the cytosol. O succinylhomoserine lyase  elimination   reversible (EC 4.2.99.9), encoded by WP_069644069.1.